Pathway: Porphyrin metabolism - Staphylococcus warneri
KEGG pathway swa00860
Organism: Staphylococcus warneri (Prokaryotes > Bacteria > Bacilli > Staphylococcus)
Genes are placed on KEGG's reference pathway by orthology. The organism may not use every step.
Class: Metabolism > Metabolism of cofactors and vitamins

Porphyrins are a group of chemical compounds with the backbone ring structure consisting of four linked pyrrole units. Metal complexes of porphyrins, as well as those of corrinoids with the one-carbon shorter ring structure, play important biological roles. They include iron-containing heme, magnesium-containing chlorophyll, nickel-containing coenzyme F430 and cobalt-containing cobamide (such as vitamin B12 coenzyme) as shown in this map.

Heme biosynthesis, bacteria, glutamyl-tRNA => coproporphyrin III => heme (module M00926, complete in this genome):
Step 1: L-Glutamyl-tRNA(Glu) => (S)-4-Amino-5-oxopentanoate. L-Glutamyl-tRNA(Glu) + NADPH + H+ <=> (S)-4-Amino-5-oxopentanoate + tRNA(Glu) + NADP+ (R04109, EC 1.2.1.70). Catalysed by glutamyl-tRNA reductase: hemA (A284_05420).
Step 2: (S)-4-Amino-5-oxopentanoate => 5-Aminolevulinate. 5-Aminolevulinate <=> (S)-4-Amino-5-oxopentanoate (R02272, EC 5.4.3.8). Catalysed by glutamate-1-semialdehyde 2,1-aminomutase: A284_04670, A284_05445.
Step 3: 5-Aminolevulinate => Porphobilinogen. 2 5-Aminolevulinate <=> Porphobilinogen + 2 H2O (R00036, EC 4.2.1.24). Catalysed by porphobilinogen synthase: A284_05440.
Step 4: Porphobilinogen => Hydroxymethylbilane. 4 Porphobilinogen + H2O <=> Hydroxymethylbilane + 4 Ammonia (R00084, EC 2.5.1.61). Catalysed by hydroxymethylbilane synthase: hemC (A284_05430).
Step 5: Hydroxymethylbilane => Uroporphyrinogen III. Hydroxymethylbilane <=> Uroporphyrinogen III + H2O (R03165, EC 4.2.1.75). Catalysed by uroporphyrinogen-III synthase: A284_05435.
Step 6: Uroporphyrinogen III => Coproporphyrinogen III. Uroporphyrinogen III <=> Coproporphyrinogen III + 4 CO2 (R03197, EC 4.1.1.37). Catalysed by uroporphyrinogen decarboxylase: hemE (A284_04825).
Step 7: Coproporphyrinogen III => Coproporphyrin III. Coproporphyrinogen III + 3 Oxygen <=> Coproporphyrin III + 3 Hydrogen peroxide (R04178, EC 1.3.3.15). Catalysed by protoporphyrinogen/coproporphyrinogen III oxidase: A284_04835.
Step 8: Coproporphyrin III => Fe-coproporphyrin III. Fe-coproporphyrin III + 2 H+ <=> Coproporphyrin III + Fe2+ (R11329, EC 4.99.1.9). Catalysed by protoporphyrin/coproporphyrin ferrochelatase: A284_04830.
Step 9: Fe-coproporphyrin III => Heme. Fe-coproporphyrin III + 2 Hydrogen peroxide <=> Heme + 2 CO2 + 4 H2O (R11522, EC 1.3.98.5). Catalysed by hydrogen peroxide-dependent heme synthase: A284_10370.

Heme biosynthesis, plants and bacteria, glutamate => heme (module M00121, partly present):
Step 1: L-Glutamate => L-Glutamyl-tRNA(Glu). Reaction R05578. No gene is listed for this step.
Step 2: L-Glutamyl-tRNA(Glu) => (S)-4-Amino-5-oxopentanoate. Reaction R04109 (hemA), as in step 1 of module M00926.
Step 3: (S)-4-Amino-5-oxopentanoate => 5-Aminolevulinate. Reaction R02272 (A284_04670, A284_05445), as in step 2 of module M00926.
Step 4: 5-Aminolevulinate => Porphobilinogen. Reaction R00036 (A284_05440), as in step 3 of module M00926.
Step 5: Porphobilinogen => Hydroxymethylbilane. Reaction R00084 (hemC), as in step 4 of module M00926.
Step 6: Hydroxymethylbilane => Uroporphyrinogen III. Reaction R03165 (A284_05435), as in step 5 of module M00926.
Step 7: Uroporphyrinogen III => Coproporphyrinogen III. Reaction R03197 (hemE), as in step 6 of module M00926.
Step 8: Coproporphyrinogen III => Protoporphyrinogen IX. Reaction R03220 or R06895. No gene is listed for this step.
Step 9: Protoporphyrinogen IX => Protoporphyrin. Protoporphyrinogen IX + 3 Oxygen <=> Protoporphyrin + 3 Hydrogen peroxide (R03222, EC 1.3.3.4). Catalysed by protoporphyrinogen/coproporphyrinogen III oxidase: A284_04835.
Step 10: Protoporphyrin => Heme. Protoporphyrin + Fe2+ <=> Heme + 2 H+ (R00310, EC 4.98.1.1). Catalysed by protoporphyrin/coproporphyrin ferrochelatase: A284_04830.

Siroheme biosynthesis, glutamyl-tRNA => siroheme (module M00846, partly present):
Step 1: L-Glutamyl-tRNA(Glu) => (S)-4-Amino-5-oxopentanoate. Reaction R04109 (hemA), as in step 1 of module M00926.
Step 2: (S)-4-Amino-5-oxopentanoate => 5-Aminolevulinate. Reaction R02272 (A284_04670, A284_05445), as in step 2 of module M00926.
Step 3: 5-Aminolevulinate => Porphobilinogen. Reaction R00036 (A284_05440), as in step 3 of module M00926.
Step 4: Porphobilinogen => Hydroxymethylbilane. Reaction R00084 (hemC), as in step 4 of module M00926.
Step 5: Hydroxymethylbilane => Uroporphyrinogen III. Reaction R03165 (A284_05435), as in step 5 of module M00926.
Step 6: Uroporphyrinogen III => Precorrin 2. 2 S-Adenosyl-L-methionine + Uroporphyrinogen III <=> 2 S-Adenosyl-L-homocysteine + Precorrin 2 (R03194, EC 2.1.1.107). Catalysed by uroporphyrin-III C-methyltransferase: A284_01315, A284_02445.
Step 7: Precorrin 2 => Sirohydrochlorin. Precorrin 2 + NAD+ <=> Sirohydrochlorin + NADH + H+ (R03947, EC 1.3.1.76). Catalysed by precorrin-2 dehydrogenase: A284_01320.
Step 8: Sirohydrochlorin => Siroheme. Reaction R02864. No gene is listed for this step.

Further reactions:
* Sirohydrochlorin => Cobalt-sirohydrochlorin. Sirohydrochlorin + Cobalt ion <=> Cobalt-sirohydrochlorin + 2 H+ (R05807, EC 4.99.1.3). Catalysed by sirohydrochlorin cobaltochelatase: A284_02430.
* Uroporphyrinogen I => Coproporphyrinogen I. Uroporphyrinogen I <=> Coproporphyrinogen I + 4 CO2 (R04972, EC 4.1.1.37). Catalysed by uroporphyrinogen decarboxylase: hemE.
* Bilirubin beta-diglucuronide => D-Urobilinogen. Bilirubin beta-diglucuronide + 2 H2O + 3 Reduced acceptor <=> D-Urobilinogen + 2 D-Glucuronate + 3 Acceptor (R04979, EC 3.2.1.31). Catalysed by beta-glucuronidase: A284_11475.
* Heme => Heme O. Heme + H2O + trans,trans-Farnesyl diphosphate <=> Heme O + Diphosphate (R07411, EC 2.5.1.141). Catalysed by heme o synthase: A284_08250.
* Heme O => Heme A. Heme O + H2O + 2 Acceptor <=> Heme A + 2 Reduced acceptor (R07412, EC 1.17.99.9). Catalysed by heme a synthase: A284_08255.
* Heme => 5-Oxo-delta-bilirubin + Fe2+. Heme + 5 Reduced acceptor + 4 Oxygen <=> 5-Oxo-delta-bilirubin + Fe2+ + Formaldehyde + 5 Acceptor + 4 H2O (R10468, EC 1.14.99.48). Catalysed by heme oxygenase (staphylobilin-producing): A284_03620.

Compounds on the reference map, across all species:
L-Glutamate; Heme; Glycine; L-Threonine; Cobamide coenzyme; 5-Aminolevulinate; Bilirubin; Biliverdin; Cytochrome c; Cob(II)alamin; Siroheme; Cob(I)alamin; Porphobilinogen; Aquacob(III)alamin; Hydroxymethylbilane; Uroporphyrinogen III; Protoporphyrinogen IX; Hemoglobin; Chlorophyllide; Protoporphyrin; Precorrin 2; Uroporphyrin III; 4,5-Dioxopentanoate; Cyanocobalamin; Protochlorophyllide; L-Glutamyl-tRNA(Glu); Transferrin[Fe(II)]2; Dimethylbenzimidazole; Transferrin[Fe(III)]2; (R)-1-Aminopropan-2-ol; Coproporphyrinogen III; Aminoimidazole ribotide; Magnesium protoporphyrin; (S)-4-Amino-5-oxopentanoate; D-1-Aminopropan-2-ol O-phosphate; Magnesium protoporphyrin monomethyl ester; N1-(5-Phospho-alpha-D-ribosyl)-5,6-dimethylbenzimidazole; Chlorophyll a; Chlorophyll b; Uroporphyrinogen I; Uroporphyrin I; Coproporphyrinogen I; Coproporphyrin I; Coproporphyrin III; Precorrin 3A; Cobyrinate; Cobinamide; alpha-Ribazole; Coenzyme F430; Sirohydrochlorin; Apoferritin; Apotransferrin; Oxyhemoglobin; Myoglobin; Cytochrome a; Catalase; Peroxidase; (3Z)-Phycocyanobilin; Bilirubin beta-diglucuronide; L-Urobilinogen; I-Urobilinogen; D-Urobilinogen; L-Urobilin; Urobilin; D-Urobilin; Pheophytin a; Bacteriopheophytin; (3Z)-Phycoerythrobilin; (3Z)-Phytochromobilin; Precorrin 6Y; Precorrin 6X; Hydrogenobyrinate; Precorrin 3B; Precorrin 4; Precorrin 8X; Precorrin 5; Hydrogenobyrinate a,c diamide; Cob(II)yrinate a,c diamide; Cob(I)yrinate a,c diamide; Adenosyl cobyrinate a,c diamide; Adenosyl cobyrinate hexaamide; Adenosyl cobinamide; Adenosyl cobinamide phosphate; Adenosine-GDP-cobinamide; Bacteriochlorophyll a; Bacteriochlorophyll b; Cobalt-sirohydrochlorin; Cobalt-precorrin 4; Cobalt-precorrin 6; Cobalt-dihydro-precorrin 6; Cobalt-precorrin 8; 15,16-Dihydrobiliverdin; 13(1)-Hydroxy-magnesium-protoporphyrin IX 13-monomethyl ester; 13(1)-Oxo-magnesium-protoporphyrin IX 13-monomethyl ester; Divinylprotochlorophyllide; Divinyl chlorophyllide a; Divinylchlorophyll a; Zn-Bacteriochlorophyll a; L-Threonine O-3-phosphate; Fe2+; Fe3+; Heme A; Heme O; Cobalt-precorrin 5A; Cobalt-precorrin 5B; Cobalt-precorrin 7; 7(1)-Hydroxychlorophyllide a; Chlorophyllide b; Cobalt-factor III; Pheophorbide a; Red chlorophyll catabolite; Pyropheophorbide a; Primary fluorescent chlorophyll catabolite; 7(1)-Hydroxychlorophyll a; 3-Vinylbacteriochlorophyllide a; 3-Hydroxyethylbacteriochlorophyllide a; 3-Hydroxyethylchlorophyllide a; Bacteriochlorophyllide a; Bacteriochlorophyllide b; 8-Ethyl-12-methyl-3-vinylbacteriochlorophyllide d; Bacteriochlorophyllide d; Bacteriochlorophyllide c; Bacteriochlorophyll d; Bacteriochlorophyll c; Ferritin; 5-Oxo-delta-bilirubin; Geranylgeranyl bacteriochlorophyllide a; Fe-coproporphyrin III; 8,12-Diethyl-3-vinylbacteriochlorophyllide d; 12-Ethyl-8-propyl-3-vinylbacteriochlorophyllide d; 12-Ethyl-8-isobutyl-3-vinylbacteriochlorophyllide d; 8-Ethyl-12-methylbacteriochlorophyllide d; 8,12-Diethylbacteriochlorophyllide d; 12-Ethyl-8-propylbacteriochlorophyllide d; 12-Ethyl-8-isobutylbacteriochlorophyllide d; Geranylgeranyl bacteriochlorophyllide b; Nickel-sirohydrochlorin; Nickel-sirohydrochlorin a,c-diamide; 15,17(3)-Seco-F430-17(3)-acid; Bacteriochlorophyllide e; Biliverdin-IX-delta; Biliverdin-IX-beta; 5-Hydroxybenzimidazole; 12,18-Didecarboxysiroheme; Dihydro-heme d1; Heme d1; 5-Methoxybenzimidazole; 5-Methoxy-6-methylbenzimidazole

Modules complete in this genome:
* Heme biosynthesis, bacteria, glutamyl-tRNA => coproporphyrin III => heme (M00926)

Related pathways:
* Purine metabolism; Alanine, aspartate and glutamate metabolism; Glycine, serine and threonine metabolism; Riboflavin metabolism
